A KEGG organism pathway
Organism: Mycobacterium sp. MCS (Prokaryotes > Bacteria > Actinomycetota > Mycobacterium)
Genes are placed on KEGG's reference pathway by orthology. The organism may not use every step.

Reactions:
- L-Tyrosine => L-Tyrosyl-tRNA(Tyr). ATP + L-Tyrosine + tRNA(Tyr) <=> AMP + Diphosphate + L-Tyrosyl-tRNA(Tyr) (R02918, EC 6.1.1.1). Catalysed by tyrosyl-tRNA synthetase: Mmcs_2955.
- L-Alanine => L-Alanyl-tRNA. ATP + L-Alanine + tRNA(Ala) <=> AMP + Diphosphate + L-Alanyl-tRNA (R03038, EC 6.1.1.7). Catalysed by alanyl-tRNA synthetase: Mmcs_2346.
- L-Arginine => L-Arginyl-tRNA(Arg). ATP + L-Arginine + tRNA(Arg) <=> AMP + Diphosphate + L-Arginyl-tRNA(Arg) (R03646, EC 6.1.1.19). Catalysed by arginyl-tRNA synthetase: Mmcs_3898.
- L-Asparaginyl-tRNA(Asn) => L-Aspartyl-tRNA(Asn). L-Asparaginyl-tRNA(Asn) + L-Glutamate + Orthophosphate + ADP <=> L-Aspartyl-tRNA(Asn) + L-Glutamine + ATP + H2O (R04212, EC 6.3.5.6). Catalysed by aspartyl-tRNA(Asn)/glutamyl-tRNA(Gln) amidotransferase subunit A: Mmcs_1891; aspartyl-tRNA(Asn)/glutamyl-tRNA(Gln) amidotransferase subunit B: Mmcs_1894; aspartyl-tRNA(Asn)/glutamyl-tRNA(Gln) amidotransferase subunit C: Mmcs_1890.
- L-Cysteine => L-Cysteinyl-tRNA(Cys). ATP + L-Cysteine + tRNA(Cys) <=> AMP + Diphosphate + L-Cysteinyl-tRNA(Cys) (R03650, EC 6.1.1.16). Catalysed by cysteinyl-tRNA synthetase: Mmcs_4737.
- Glutaminyl-tRNA => L-Glutamyl-tRNA(Gln). Glutaminyl-tRNA + L-Glutamate + Orthophosphate + ADP <=> L-Glutamyl-tRNA(Gln) + L-Glutamine + ATP + H2O (R03905, EC 6.3.5.7). Catalysed by aspartyl-tRNA(Asn)/glutamyl-tRNA(Gln) amidotransferase subunit A: Mmcs_1891; aspartyl-tRNA(Asn)/glutamyl-tRNA(Gln) amidotransferase subunit B: Mmcs_1894; aspartyl-tRNA(Asn)/glutamyl-tRNA(Gln) amidotransferase subunit C: Mmcs_1890.
- Glycine => Glycyl-tRNA(Gly). ATP + Glycine + tRNA(Gly) <=> AMP + Diphosphate + Glycyl-tRNA(Gly) (R03654, EC 6.1.1.14). Catalysed by glycyl-tRNA synthetase: Mmcs_3445.
- L-Histidine => L-Histidyl-tRNA(His). ATP + L-Histidine + tRNA(His) <=> AMP + Diphosphate + L-Histidyl-tRNA(His) (R03655, EC 6.1.1.21). Catalysed by histidyl-tRNA synthetase: Mmcs_2285.
- L-Isoleucine => L-Isoleucyl-tRNA(Ile). ATP + L-Isoleucine + tRNA(Ile) <=> AMP + Diphosphate + L-Isoleucyl-tRNA(Ile) (R03656, EC 6.1.1.5). Catalysed by isoleucyl-tRNA synthetase: Mmcs_3100.
- L-Leucine => L-Leucyl-tRNA. ATP + L-Leucine + tRNA(Leu) <=> AMP + Diphosphate + L-Leucyl-tRNA (R03657, EC 6.1.1.4). Catalysed by leucyl-tRNA synthetase: Mmcs_5389.
- L-Lysine => L-Lysyl-tRNA. ATP + L-Lysine + tRNA(Lys) <=> AMP + Diphosphate + L-Lysyl-tRNA (R03658, EC 6.1.1.6). Catalysed by lysyl-tRNA synthetase, class II: Mmcs_4758, Mmcs_2983.
- L-Methionine => L-Methionyl-tRNA. ATP + L-Methionine + tRNA(Met) <=> AMP + Diphosphate + L-Methionyl-tRNA (R03659, EC 6.1.1.10). Catalysed by methionyl-tRNA synthetase: Mmcs_4266.
- L-Methionyl-tRNA + 10-Formyltetrahydrofolate <=> Tetrahydrofolate + N-Formylmethionyl-tRNA (R03940, EC 2.1.2.9). Catalysed by methionyl-tRNA formyltransferase: Mmcs_2383.
- L-Phenylalanine => L-Phenylalanyl-tRNA(Phe). ATP + L-Phenylalanine + tRNA(Phe) <=> AMP + Diphosphate + L-Phenylalanyl-tRNA(Phe) (R03660, EC 6.1.1.20). Catalysed by phenylalanyl-tRNA synthetase alpha chain: Mmcs_2974; phenylalanyl-tRNA synthetase beta chain: Mmcs_2973.
- L-Proline => L-Prolyl-tRNA(Pro). ATP + L-Proline + tRNA(Pro) <=> AMP + Diphosphate + L-Prolyl-tRNA(Pro) (R03661, EC 6.1.1.15). Catalysed by prolyl-tRNA synthetase: Mmcs_2076.
- L-Serine => L-Seryl-tRNA(Ser). ATP + L-Serine + tRNA(Ser) <=> AMP + Diphosphate + L-Seryl-tRNA(Ser) (R03662, EC 6.1.1.11). Catalysed by seryl-tRNA synthetase: Mmcs_5029.
- L-Threonine => L-Threonyl-tRNA(Thr). ATP + L-Threonine + tRNA(Thr) <=> AMP + Diphosphate + L-Threonyl-tRNA(Thr) (R03663, EC 6.1.1.3). Catalysed by threonyl-tRNA synthetase: Mmcs_2242.
- L-Tryptophan => L-Tryptophanyl-tRNA(Trp). ATP + L-Tryptophan + tRNA(Trp) <=> AMP + Diphosphate + L-Tryptophanyl-tRNA(Trp) (R03664, EC 6.1.1.2). Catalysed by tryptophanyl-tRNA synthetase: Mmcs_1212.
- L-Valine => L-Valyl-tRNA(Val). ATP + L-Valine + tRNA(Val) <=> AMP + Diphosphate + L-Valyl-tRNA(Val) (R03665, EC 6.1.1.9). Catalysed by valyl-tRNA synthetase: Mmcs_3558.
- L-Aspartate => L-Aspartyl-tRNA(Asp). tRNA(Asp) + L-Aspartate + ATP <=> L-Aspartyl-tRNA(Asp) + Diphosphate + AMP (R05577, EC 6.1.1.12). Catalysed by aspartyl-tRNA synthetase: Mmcs_2308.
- L-Glutamate => L-Glutamyl-tRNA(Glu). tRNA(Glu) + L-Glutamate + ATP <=> L-Glutamyl-tRNA(Glu) + Diphosphate + AMP (R05578, EC 6.1.1.17). Catalysed by glutamyl-tRNA synthetase: Mmcs_1919, Mmcs_4941.
- L-Serine => L-Seryl-tRNA(Sec). ATP + L-Serine + tRNA(Sec) <=> AMP + Diphosphate + L-Seryl-tRNA(Sec) (R08218, EC 6.1.1.11). Catalysed by seryl-tRNA synthetase: Mmcs_5029.
- L-Seryl-tRNA(Sec) => L-Selenocysteinyl-tRNA(Sec). L-Seryl-tRNA(Sec) + Selenophosphoric acid <=> L-Selenocysteinyl-tRNA(Sec) + Orthophosphate (R08219, EC 2.9.1.1). Catalysed by L-seryl-tRNA(Ser) seleniumtransferase: Mmcs_5215.

Other genes on the map:
- Mmcs_R0012: tRNA-Ala [K14218]
- Mmcs_R0002: tRNA-Ala [K14218]
- Mmcs_R0045: tRNA-Ala [K14218]
- Mmcs_R0035: tRNA-Arg [K14219]
- Mmcs_R0057: tRNA-Arg [K14219]
- Mmcs_R0046: tRNA-Arg [K14219]
- Mmcs_R0042: tRNA-Arg [K14219]
- Mmcs_R0032: tRNA-Asn [K14220]
- Mmcs_R0049: tRNA-Asp [K14221]
- Mmcs_R0025: tRNA-Cys [K14222]
- Mmcs_R0016: tRNA-Cys [K14222]
- Mmcs_R0044: tRNA-Gln [K14223]
- Mmcs_R0013: tRNA-Gln [K14223]
- Mmcs_R0050: tRNA-Glu [K14224]
- Mmcs_R0014: tRNA-Glu [K14224]
- Mmcs_R0017: tRNA-Gly [K14225]
- Mmcs_R0034: tRNA-Gly [K14225]
- Mmcs_R0004: tRNA-Gly [K14225]
- Mmcs_R0036: tRNA-His [K14226]
- Mmcs_R0001: tRNA-Ile [K14227]
- Mmcs_R0003: tRNA-Leu [K14228]
- Mmcs_R0027: tRNA-Leu [K14228]
- Mmcs_R0038: tRNA-Leu [K14228]
- Mmcs_R0026: tRNA-Leu [K14228]
- Mmcs_R0043: tRNA-Leu [K14228]
- Mmcs_R0051: tRNA-Lys [K14229]
- Mmcs_R0037: tRNA-Lys [K14229]
- Mmcs_R0028: tRNA-Lys [K14229]
- Mmcs_R0031: tRNA-Met [K14230]
- Mmcs_R0008: tRNA-Met [K14230]
- Mmcs_R0010: tRNA-Met [K14230]
- Mmcs_R0048: tRNA-Phe [K14231]
- Mmcs_R0054: tRNA-Pro [K14232]
- Mmcs_R0021: tRNA-Pro [K14232]
- Mmcs_R0033: tRNA-Pro [K14232]
- Mmcs_R0056: tRNA-Ser [K14233]
- Mmcs_R0058: tRNA-Ser [K14233]
- Mmcs_R0055: tRNA-Ser [K14233]
- Mmcs_R0059: tRNA-Ser [K14233]
- Mmcs_R0007: tRNA-Thr [K14234]
- Mmcs_R0052: tRNA-Thr [K14234]
- Mmcs_R0053: tRNA-Thr [K14234]
- Mmcs_R0009: tRNA-Trp [K14235]
- Mmcs_R0006: tRNA-Tyr [K14236]
- Mmcs_R0015: tRNA-Val [K14237]
- Mmcs_R0018: tRNA-Val [K14237]
- Mmcs_R0030: tRNA-Val [K14237]
- Mmcs_R0061: tRNA-Sec [K14238]

The pathway described above: Aminoacyl-tRNA biosynthesis - Mycobacterium sp. MCS
KEGG pathway mmc00970
Class: Genetic Information Processing > Translation
